Formaldehyde degradation in Penicillium roqueforti FM164

Class: One-carbon metabolism. Proteins placed by automatic annotation (unreviewed entries).

Sub-pathway: formate from formaldehyde (glutathione route)
Step 1 of 3: S-(hydroxymethyl)glutathione synthase (EC 4.4.1.22). Genes: PROQFM164_S06g000007 (W6R5F5)
  S-(hydroxymethyl)glutathione = glutathione + formaldehyde [RHEA:22488]
